A KEGG organism pathway
Organism: Salinicola sp. JS01 (Prokaryotes > Bacteria > other Gammaproteobacteria > Salinicola)
Genes are placed on KEGG's reference pathway by orthology. The organism may not use every step.

[Reactions]
* O-1-Alk-1-enyl-2-acyl-sn-glycero-3-phosphoethanolamine => 1-(1-Alkenyl)-sn-glycero-3-phosphoethanolamine. O-1-Alk-1-enyl-2-acyl-sn-glycero-3-phosphoethanolamine + H2O <=> 1-(1-Alkenyl)-sn-glycero-3-phosphoethanolamine + Carboxylate (R07379, EC 3.1.1.4). Catalysed by phospholipase A1/A2: QO259_06495.
* 1-Radyl-2-acyl-sn-glycero-3-phosphocholine => 1-Organyl-2-lyso-sn-glycero-3-phosphocholine. 1-Radyl-2-acyl-sn-glycero-3-phosphocholine + H2O <=> 1-Organyl-2-lyso-sn-glycero-3-phosphocholine + Carboxylate (R07387, EC 3.1.1.4). Catalysed by phospholipase A1/A2: QO259_06495.

This pathway is Ether lipid metabolism - Salinicola sp. JS01.
KEGG pathway sajs00565
Class: Metabolism > Lipid metabolism
